# O-Antigen nucleotide sugar biosynthesis - Aegilops tauschii (wheat D)
KEGG pathway ats00541
Organism: Aegilops tauschii (wheat D) (Eukaryotes > Plants > Monocots > Grass family)
Genes are placed on KEGG's reference pathway by orthology. The organism may not use every step.
Class: Metabolism > Glycan biosynthesis and metabolism

UDP-L-Rha biosynthesis, UDP-Glc => UDP-L-Rha (module M01021, complete in this genome)
Step 1: UDP-glucose => UDP-4-dehydro-6-deoxy-D-glucose. UDP-glucose <=> UDP-4-dehydro-6-deoxy-D-glucose + H2O (R00293, EC 4.2.1.76). Catalysed by UDP-glucose 4,6-dehydratase: 109745282, 109780433.
Step 2: UDP-4-dehydro-6-deoxy-D-glucose <=> UDP-4-keto-rhamnose (R08704, EC 1.1.1.-, 5.1.3.-). Catalysed by 3,5-epimerase/4-reductase: 109767781.
Step 3: UDP-4-keto-rhamnose => UDP-L-rhamnose. UDP-4-keto-rhamnose + NADPH + H+ <=> UDP-L-rhamnose + NADP+ (R08705, EC 1.1.1.-). Catalysed by 3,5-epimerase/4-reductase: 109767781.

GDP-L-Fuc biosynthesis, GDP-Man => GDP-L-Fuc (module M01016, complete in this genome)
Step 1: GDP-mannose => GDP-4-dehydro-6-deoxy-D-mannose. GDP-mannose <=> GDP-4-dehydro-6-deoxy-D-mannose + H2O (R00888, EC 4.2.1.47). Catalysed by GDPmannose 4,6-dehydratase: 109742543, 109742548.
Step 2: GDP-4-dehydro-6-deoxy-D-mannose => GDP-L-fucose. GDP-L-fucose + NADP+ <=> GDP-4-dehydro-6-deoxy-D-mannose + NADPH + H+ (R05692, EC 1.1.1.271). Catalysed by GDP-L-fucose synthase: 109732701.

CMP-KDO biosynthesis, ribulose-5P => CMP-KDO (module M00063, partly present)
Step 1: D-Ribulose 5-phosphate <=> D-Arabinose 5-phosphate. D-Arabinose 5-phosphate <=> D-Ribulose 5-phosphate (R01530, EC 5.3.1.13). Catalysed by arabinose-5-phosphate isomerase: 109766073.
Step 2: D-Arabinose 5-phosphate => 3-Deoxy-D-manno-octulosonate 8-phosphate. 3-Deoxy-D-manno-octulosonate 8-phosphate + Orthophosphate <=> Phosphoenolpyruvate + D-Arabinose 5-phosphate + H2O (R03254, EC 2.5.1.55). Catalysed by 2-dehydro-3-deoxyphosphooctonate aldolase (KDO 8-P synthase): 109784574.
Step 3: 3-Deoxy-D-manno-octulosonate 8-phosphate => 3-Deoxy-D-manno-octulosonate. Reaction R03350. No gene is listed for this step.
Step 4: 3-Deoxy-D-manno-octulosonate => CMP-3-deoxy-D-manno-octulosonate. CTP + 3-Deoxy-D-manno-octulosonate <=> Diphosphate + CMP-3-deoxy-D-manno-octulosonate (R03351, EC 2.7.7.38). Catalysed by 3-deoxy-manno-octulosonate cytidylyltransferase (CMP-KDO synthetase): 109782558.

Further reactions
- UDP-glucose => UDP-glucuronate. UDP-glucose + H2O + 2 NAD+ <=> UDP-glucuronate + 2 NADH + 2 H+ (R00286, EC 1.1.1.22). Catalysed by UDPglucose 6-dehydrogenase: 109745223, 109758711, 109770744, 109772582.
- D-Mannose 1-phosphate <=> GDP-mannose. GTP + D-Mannose 1-phosphate <=> Diphosphate + GDP-mannose (R00885, EC 2.7.7.13). Catalysed by mannose-1-phosphate guanylyltransferase: 109769703, 109770165, 109772152.
- Ferricytochrome b5 => Ferrocytochrome b5. NADH + 2 Ferricytochrome b5 <=> NAD+ + 2 Ferrocytochrome b5 + H+ (R00100, EC 1.6.2.2). Catalysed by cytochrome-b5 reductase: 109738521, 109767086, 109787016.
- D-Glucose 1-phosphate <=> UDP-glucose. UTP + D-Glucose 1-phosphate <=> Diphosphate + UDP-glucose (R00289, EC 2.7.7.64, 2.7.7.9). Catalysed by UTP--glucose-1-phosphate uridylyltransferase: 109772292, 109781699; UDP-sugar pyrophosphorylase: 109751835; UTP---glucose-1-phosphate uridylyltransferase: 109752169.
- N-Acetyl-alpha-D-glucosamine 1-phosphate => UDP-N-acetyl-alpha-D-glucosamine. UTP + N-Acetyl-alpha-D-glucosamine 1-phosphate <=> Diphosphate + UDP-N-acetyl-alpha-D-glucosamine (R00416, EC 2.7.7.23). Catalysed by UDP-N-acetylglucosamine/UDP-N-acetylgalactosamine diphosphorylase: 109782916.

Compounds on the reference map, across all species
UDP-glucose; UDP-N-acetyl-alpha-D-glucosamine; GDP-mannose; D-Glucose 1-phosphate; CMP-N-acetylneuraminate; UDP-glucuronate; D-Ribulose 5-phosphate; UDP-N-acetyl-D-galactosamine; N-Acetylneuraminate; D-Mannose 6-phosphate; GDP-L-fucose; CDP-glucose; D-Mannose 1-phosphate; N-Acetyl-D-mannosamine; dTDP-4-dehydro-beta-L-rhamnose; dTDP-glucose; Ferricytochrome b5; Ferrocytochrome b5; D-Arabinose 5-phosphate; UDP-N-acetyl-D-mannosamine; 3-Deoxy-D-manno-octulosonate; CDP-4-dehydro-6-deoxy-D-glucose; GDP-4-dehydro-6-deoxy-D-mannose; CDP-abequose; UDP-L-rhamnose; UDP-L-iduronate; GDP-6-deoxy-D-talose; GDP-6-deoxy-D-mannose; dTDP-6-deoxy-beta-L-talose; dTDP-L-rhamnose; N-Glycoloyl-neuraminate; CDP-3,6-dideoxy-D-glucose; CDP-3,6-dideoxy-D-mannose; CMP-N-glycoloylneuraminate; UDP-4-dehydro-6-deoxy-D-glucose; CMP-3-deoxy-D-manno-octulosonate; N-Acetyl-D-mannosamine 6-phosphate; dTDP-4-amino-4,6-dideoxy-D-glucose; CDP-4-dehydro-3,6-dideoxy-D-glucose; dTDP-4-amino-4,6-dideoxy-D-galactose; 3-Deoxy-D-manno-octulosonate 8-phosphate; N-Acetyl-alpha-D-glucosamine 1-phosphate; UDP-N-acetyl-2-amino-2-deoxy-D-glucuronate; UDP-2-acetamido-4-dehydro-2,6-dideoxyglucose; UDP-2-acetamido-4-amino-2,4,6-trideoxy-alpha-D-glucose; Sedoheptulose 7-phosphate; dTDP-4-acetamido-4,6-dideoxy-D-glucose; UDP-N-acetyl-D-mannosaminouronate; N-Acetylneuraminate 9-phosphate; ADP-D-glycero-beta-D-manno-heptose; ADP-L-glycero-beta-D-manno-heptose; dTDP-D-fucose; D-glycero-beta-D-manno-Heptose 7-phosphate; D-glycero-beta-D-manno-Heptose 1-phosphate; D-glycero-beta-D-manno-Heptose 1,7-bisphosphate; dTDP-4-oxo-6-deoxy-D-glucose; dTDP-3-oxo-6-deoxy-D-glucose; dTDP-3-amino-3,6-dideoxy-D-glucose; UDP-N-acetyl-D-galactosaminuronic acid; UDP-L-Ara4N; UDP-L-Ara4FN; UDP-L-Ara4O; Undecaprenyl phosphate alpha-L-Ara4FN; Undecaprenyl phosphate alpha-L-Ara4N; CDP-4-dehydro-3,6-dideoxy-D-glucose epimer; CDP-ascarylose; UDP-4-keto-rhamnose; UDP-2,3-diacetamido-2,3-dideoxy-alpha-D-glucuronate; UDP-2,3-diacetamido-2,3-dideoxy-alpha-D-mannuronate; UDP-2-acetamido-2,6-dideoxy-beta-L-arabino-hexos-4-ulose; D-glycero-alpha-D-manno-Heptose 7-phosphate; D-glycero-alpha-D-manno-Heptose 1,7-bisphosphate; D-glycero-alpha-D-manno-Heptose 1-phosphate; GDP-D-glycero-alpha-D-manno-heptose; dTDP-3-amino-3,6-dideoxy-alpha-D-galactopyranose; dTDP-3-dehydro-6-deoxy-alpha-D-galactopyranose; UDP-4-amino-4,6-dideoxy-N-acetyl-beta-L-altrosamine; UDP-2,4-bis(acetamido)-2,4,6-trideoxy-beta-L-altropyranose; 2,4-Bis(acetamido)-2,4,6-trideoxy-beta-L-altropyranose; Pseudaminic acid; CMP-pseudaminic acid; dTDP-3-acetamido-3,6-dideoxy-alpha-D-galactopyranose; UDP-N,N'-diacetylbacillosamine; UDP-2-acetamido-3-amino-2,3-dideoxy-alpha-D-glucuronate; UDP-2-acetamido-2-deoxy-alpha-D-ribo-hex-3-uluronate; dTDP-4-acetamido-4,6-dideoxy-alpha-D-galactose; N,N'-Diacetyllegionaminate; CMP-N,N'-diacetyllegionaminate; 2,4-Diacetamido-2,4,6-trideoxy-D-mannopyranose; GDP-4-dehydro-3,6-dideoxy-alpha-D-mannose; GDP-beta-L-colitose; GDP-4-amino-4,6-dideoxy-alpha-D-mannose; GDP-4-acetamido-4,6-dideoxy-alpha-D-mannose; dTDP-alpha-D-fucofuranose; UDP-2-acetamido-2,6-dideoxy-beta-L-talose; UDP-2-acetamido-2,6-dideoxy-beta-L-lyxo-4-hexulose; UDP-N-acetyl-beta-L-fucosamine; 3-Deoxy-D-glycero-D-galacto-non-2-ulopyranosonate; 3-Deoxy-D-glycero-D-galacto-non-2-ulopyranosonate 9-phosphate; CMP-3-deoxy-D-glycero-D-galacto-non-2-ulopyranosonate; UDP-2-acetamido-2-deoxy-alpha-D-galacturonamide; UDP-2,3-dideoxy-2-acetamido-3-acetamidino-alpha-D-mannuronic acid; UDP-2-acetamido-4-(D-alanylamino)-2,4,6-trideoxy-alpha-D-glucopyranose; UDP-2-acetamido-4-(D-alanylamino)-2,4,6-trideoxy-alpha-D-mannopyranose; 2-Acetamido-4-(D-alanylamino)-2,4,6-trideoxy-D-mannopyranose; 5-N-Acetyl-7-N-(D-alanyl)-legionaminic acid; CMP-5-N-acetyl-7-N-(D-alanyl)-legionaminic acid; UDP-2,4-diacetamido-2,4,6-trideoxy-beta-L-idose; UDP-2,4-diacetamido-2,4,6-trideoxy-beta-L-gulose; 2,4-Diacetamido-2,4,6-trideoxy-beta-L-gulose; 5,7-Diacetamido-3,5,7,9-tetradeoxy-L-glycero-D-galacto-non-2-ulosonic acid; CMP-5,7-diacetamido-3,5,7,9-tetradeoxy-L-glycero-D-galacto-non-2-ulosonic acid; dTDP-3-acetamido-3,6-dideoxy-alpha-D-glucose; UDP-2-acetamido-2,6-dideoxy-beta-L-mannose; UDP-2-acetamido-2,6-dideoxy-beta-L-glucose; UDP-2-acetamido-2,6-dideoxy-alpha-D-galactose; UDP-2-acetamido-2,6-dideoxy-alpha-D-glucose; UDP-2,6-dideoxy-2-acetamidino-beta-L-galactose; UDP-4-amino-4,6-dideoxy-N-acetyl-beta-L-idosamine; GDP-N-formyl-alpha-D-perosamine; UDP-2-acetamido-4-amino-2,4,6-trideoxy-D-galactose; UDP-2-acetamido-2-deoxy-L-altruronic acid; UDP-N-acetyl-alpha-D-xylosamine; UDP-yelosamine

Modules complete in this genome
- GDP-L-Fuc biosynthesis, GDP-Man => GDP-L-Fuc (M01016)
- UDP-L-Rha biosynthesis, UDP-Glc => UDP-L-Rha (M01021)

Related pathways
- Pentose phosphate pathway; Fructose and mannose metabolism; Amino sugar and nucleotide sugar metabolism; Lipopolysaccharide biosynthesis
